One subsystem of Path2Models BMID000000142134, a genome-scale metabolic model of Paracoccidioides brasiliensis (strain ATCC MYA-826 / Pb01): 11 reactions and 11 genes.
The model assigns no subsystems; reactions are grouped by the KEGG pathway of their KEGG reaction, so a group may be only a fragment of its pathway. Arrows are two-way because the pipeline did not curate directions.

1. 5,10-Methylenetetrahydrofolate:glycine hydroxymethyltransferase, EC 2.1.2.1
   (6R)-5,10-methylenetetrahydrofolate + H2O + glycine ⇌ L-serine + (6S)-5,6,7,8-tetrahydrofolate  (intracellular)
   Genes: PAAG_07412 or PAAG_08512 or PAAG_03045
   KEGG R00945

2. (5-Glutamyl)-peptide:amino-acid 5-glutamyltransferase, EC 2.3.2.2
   H2O + gamma-Glutamyl-beta-cyanoalanine ⇌ H(+) + 3-cyano-L-alaninate + L-glutamate  (intracellular)
   Genes: PAAG_06130 or PAAG_06947
   KEGG R03970

3. gamma-Glutamyl-beta-aminopropiononitrile amidohydrolase, EC 2.3.2.2
   H2O + gamma-glutamyl-beta-aminopropiononitrile ⇌ β-aminopropionitrile + L-glutamate  (intracellular)
   Genes: PAAG_06130 or PAAG_06947
   KEGG R03971

4. RXN-5341.c, EC 3.2.1.21
   H2O + linamarin ⇌ beta-D-glucose + 2-hydroxy-2-methylpropanenitrile  (intracellular)
   Genes: PAAG_01798 or PAAG_04545
   KEGG R10040

5. RXN-9674.c, EC 3.2.1.21
   beta-D-glucose + (2R)-2-hydroxy-2-methylbutanenitrile ⇌ lotaustralin + H2O  (intracellular)
   Genes: PAAG_01798 or PAAG_04545
   KEGG R10039

6. RXN-9588.c, EC 3.2.1.-, 3.2.1.21
   H2O + dhurrin ⇌ beta-D-glucose + (S)-4-hydroxymandelonitrile  (intracellular)
   Genes: PAAG_01798 or PAAG_04545
   KEGG R10035

7. amygdalin beta-glucosidase, EC 3.2.1.117, 3.2.1.21
   H2O + (R)-amygdalin ⇌ (R)-prunasin + D-glucopyranose  (intracellular)
   Genes: PAAG_01798 or PAAG_04545
   KEGG R02985

8. (R)-Prunasin beta-D-glucohydrolase, EC 3.2.1.118, 3.2.1.21
   H2O + (R)-prunasin ⇌ mandelonitrile + D-glucopyranose  (intracellular)
   Genes: PAAG_01798 or PAAG_04545
   KEGG R02558

9. Formamide amidohydrolase, EC 3.5.1.49
   formamide + H2O ⇌ NH4(+) + formate  (intracellular)
   Genes: PAAG_03333
   KEGG R00524

10. L-Asparagine amidohydrolase, EC 3.5.1.1, 3.5.1.38, 3.5.5.4
   NH4(+) + L-aspartate(1-) ⇌ L-asparagine zwitterion + H2O  (intracellular)
   Genes: PAAG_01206 or PAAG_02924 or PAAG_07563
   KEGG R00485

11. L-aspartate:ammonia ligase (AMP-forming), EC 6.3.1.1, 6.3.5.4
   H(+) + diphosphate(3-) + AMP + L-asparagine zwitterion ⇌ NH4(+) + ATP + L-aspartate(1-)  (intracellular)
   Genes: PAAG_01206 or PAAG_02924 or PAAG_07563
   KEGG R00483

Genes: PAAG_01206, PAAG_02924, PAAG_07563, PAAG_07412, PAAG_08512, PAAG_03045, PAAG_06130, PAAG_06947, PAAG_01798, PAAG_04545, PAAG_03333

Subsystem: Cyanoamino acid metabolism